Gluconeogenesis in Candidatus Nitrosarchaeum limnium SFB1

Genome GCA_000204585.1 (Nitrososphaerota); 3 of 6 orthologous groups present.

- PpsA, Phosphoenolpyruvate synthase/pyruvate phosphate dikinase (COG0574; EC 2.7.9.1;EC 2.7.9.2): Nlim_0647 (EGG42466.1, 943 aa)
- PckA, Phosphoenolpyruvate carboxykinase, ATP-dependent (COG1866; EC 4.1.1.49): Nlim_1709 (EGG41417.1, 502 aa)
- SuhB, Archaeal fructose-1,6-bisphosphatase (COG0483; EC 3.1.3.11): Nlim_1199 (EGG41966.1, 266 aa)
Not found in this genome: PckG (COG1274), Fbp (COG0158), FbpC (COG3855)
